EMBL GEMs Henriciella marina DSM 19595: Amino acids and related molecules
Organism: Henriciella marina DSM 19595
11 reactions and 7 genes.
The model file names no subsystems; reactions are grouped by the subsystem or pathway that their identifiers have in BiGG, VMH, KEGG or MetaCyc, so a group may be only a fragment of its pathway.

- Acetyl-CoA + H2O + 2,3,4,5-Tetrahydrodipicolinate → CoA + N Acetyl L 2 amino 6 oxopimelate in the cytosol. Tetrahydrodipicolinate acetyltransferase (EC 2.3.1.-, 2.3.1.89), encoded by WP_026180590.1.
- L-Glutamate + N Acetyl L 2 amino 6 oxopimelate → 2-Oxoglutarate + N6 Acetyl LL 2 6 diaminopimelate in the cytosol. Acetyl L L diaminopimelate aminotransferase, no gene assigned.
- H2O + N6 Acetyl LL 2 6 diaminopimelate ⇌ LL-2,6-Diaminoheptanedioate + Acetate in the cytosol. N6 acetyl LL 2 6 diaminoheptanedioate amidohydrolase, encoded by WP_018147399.1.
- (R)-2,3-Dihydroxy-3-methylpentanoate → H2O + R 2 Oxo 3 methylpentanoate in the cytosol. Dihydroxy acid dehydratase  2 3 dihydroxy 3 methylpentanoate, no gene assigned.
- H2O + L-Isoleucine + NAD+ ⇌ H+ + NADH + Ammonium + R 2 Oxo 3 methylpentanoate in the cytosol. Isoleucine dehydrogenase (EC 1.4.1.20, 1.4.1.9), encoded by WP_018147309.1.
- L-Glutamate + 3-(Imidazol-4-yl)-2-oxopropyl phosphate → 2-Oxoglutarate + H+ + L-Histidinol phosphate in the cytosol. Histidinol phosphate transaminase (EC 2.6.1.9), encoded by WP_018149188.1.
- Carbamoyl phosphate + L Ornithine ⇌ L-Citrulline + H+ + Phosphate in the cytosol. Ornithine carbamoyltransferase (EC 2.1.3.3), encoded by WP_018147614.1.
- H+ + H2O + 1-(5-Phosphoribosyl)-AMP → 1-(5-Phosphoribosyl)-5-[(5-phosphoribosylamino)methylideneamino]imidazole-4-carboxamide in the cytosol. Phosphoribosyl AMP cyclohydrolase (EC 3.5.4.19), encoded by WP_018149201.1.
- O-Succinyl-L-homoserine + Methanethiol → H+ + L-Methionine + Succinate in the cytosol. O succinylhomoserine lyase  methanethiol (EC 4.2.99.9), no gene assigned.
- Hydrogen peroxide + L-Methionine → H2O + L Methionine S oxide in the cytosol. L methionine S oxide reductase  H2O2, encoded by WP_018148733.1.
- Reduced thioredoxin + L Methionine S oxide → H2O + L-Methionine + Oxidized thioredoxin in the cytosol. L methionine S oxide reductase  trdrd (EC 1.8.4.13, 1.8.4.14), encoded by WP_018148733.1.